A KEGG organism pathway
Organism: Flagellimonas ulvae (Prokaryotes > Bacteria > Bacteroidota > Flagellimonas)
Genes are placed on KEGG's reference pathway by orthology. The organism may not use every step.
Only part of this genome's gene assignments is listed here.

[Reactions]
- Acetate <=> Acetyl-CoA. ATP + Acetate + CoA <=> AMP + Diphosphate + Acetyl-CoA (R00235, EC 6.2.1.1). Catalysed by acetyl-CoA synthetase: acs (ACOKFD_01855).
- D-Fructose 6-phosphate => D-Fructose 1,6-bisphosphate. ATP + D-Fructose 6-phosphate <=> ADP + D-Fructose 1,6-bisphosphate (R00756, EC 2.7.1.11). Catalysed by 6-phosphofructokinase 1: pfkA (ACOKFD_01335).
- 3-Phosphonooxypyruvate => O-Phospho-L-serine. O-Phospho-L-serine + 2-Oxoglutarate <=> 3-Phosphonooxypyruvate + L-Glutamate (R04173, EC 2.6.1.52). Catalysed by phosphoserine aminotransferase: serC (ACOKFD_02540).

Name of this pathway: Methane metabolism - Flagellimonas ulvae
KEGG pathway fue00680
Class: Metabolism > Energy metabolism
